One subsystem of Aspergillus_novoparasiticus_CBS_126849_GCA_009176405.1-O--206.01691262514115 (zoey-rw/soil_microbe_GEMs), a genome-scale metabolic model of Aspergillus novoparasiticus: 5 reactions and 5 genes.
The model file names no subsystems; reactions are grouped by the subsystem or pathway that their identifiers have in BiGG, VMH, KEGG or MetaCyc, so a group may be only a fragment of its pathway.

1. (2.1.1.201)
   2-Hexaprenyl-6-methoxy-1,4-benzoquinone + S-adenosyl-L-methionine zwitterion -> 2-hexaprenyl-6-methoxy-3-methyl-1,4-benzoquinone + S-adenosyl-L-homocysteine zwitterion + 2 H+  (mitochondrion)
   KEGG R04983

2. 2-hexaprenyl-3-methyl-6-methoxy-1.4-benzoquinone.acceptor:oxygen oxidoreductase (5-hydroxylating) (1.14.99.60)
   2-hexaprenyl-6-methoxy-3-methyl-1,4-benzoquinone + H+ + NADPH(4-) + dioxygen -> 2-hexaprenyl-5-hydroxy-6-methoxy-3-methyl-1,4-benzoquinone + H2O + NADP(3-)  (mitochondrion)
   KEGG R04984

3. S-adenosyl-L-methionine:2-hexaprenyl-3-methyl-5-hydroxy-6-methoxy-1.4-benzoquinone 3-O-methyltransferase (2.1.1.64)
   2-hexaprenyl-5-hydroxy-6-methoxy-3-methyl-1,4-benzoquinone + S-adenosyl-L-methionine zwitterion -> S-adenosyl-L-homocysteine zwitterion + 2 H+ + ubiquinone-6  (mitochondrion)
   Genes: KAB8214321.1
   KEGG R02175

4. L-tyrosine:2-oxoglutarate aminotransferase (2.6.1.1|2.6.1.5|2.6.1.9|2.6.1.57)
   3-(4-hydroxyphenyl)pyruvate + L-glutamate <-> 2-oxoglutarate + L-tyrosine zwitterion  (cytosol)
   Genes: KAB8216947.1 or KAB8223571.1 or KAB8214455.1 or KAB8215215.1
   KEGG R00734

5. carboxy lyase (4.1.1.-)
   3-hexaprenyl-4-hydroxy-5-methoxybenzoate -> 2-hexaprenyl-6-methoxyphenol + CO2  (mitochondrion)
   KEGG R06866

Genes: KAB8214321.1, KAB8216947.1, KAB8223571.1, KAB8214455.1, KAB8215215.1

Subsystem: Ubiquinone and other terpenoid-quinone biosynthesis